# Lipid metabolism > glycerolipid biosynthesis > diacylglycerol

Organism: Daucus carota
Source: MapMan bin assignment (PLAZA 5.0)

Lipid metabolism > glycerolipid biosynthesis > diacylglycerol > phosphatidate phosphatase (LPP-alpha) (4):
- DCAR_017378
- DCAR_010566
- DCAR_007832
- DCAR_005127

Lipid metabolism > glycerolipid biosynthesis > diacylglycerol > phosphatidate phosphatase (LPP-beta) (2):
DCAR_004931, DCAR_028126

Lipid metabolism > glycerolipid biosynthesis > diacylglycerol > phosphatidate phosphatase (LPP-gamma) (1):
DCAR_009281

Lipid metabolism > glycerolipid biosynthesis > diacylglycerol > phosphatidate phosphatase (LPP-epsilon) (2):
- DCAR_021484
- DCAR_025959

Identifier: 5.2.2
Parent bin: Lipid metabolism > glycerolipid biosynthesis
Child terms with annotated genes: Lipid metabolism > glycerolipid biosynthesis > diacylglycerol > phosphatidate phosphatase (LPP-alpha) (4); Lipid metabolism > glycerolipid biosynthesis > diacylglycerol > phosphatidate phosphatase (LPP-beta) (2); Lipid metabolism > glycerolipid biosynthesis > diacylglycerol > phosphatidate phosphatase (LPP-gamma) (1); Lipid metabolism > glycerolipid biosynthesis > diacylglycerol > phosphatidate phosphatase (LPP-epsilon) (2)
